Organism: Escherichia coli (strain UTI89 / UPEC)
Category: Metabolite Pathway / Metabolic
Propagated by homology from SMP0000816

## Description
Galactarate is a naturally occurring dicarboxylic acid analog of D-galactose. E. coli can use both diacid sugars galactarate and D-glucarate as the sole source of carbon for growth. The initial step in the degradation of galactarate is its dehydration to 5-dehydro-4-deoxy-D-glucarate(2--) by galactarate dehydratase. Glucaric acid can also be dehydrated by a glucarate dehydratase resulting in water and 5-dehydro-4-deoxy-D-glucarate(2--). The 5-dehydro-4-deoxy-D-glucarate(2--) is then metabolized by a alpha-dehydro-beta-deoxy-D-glucarate aldolase resulting in pyruvic acid and a tartonate semialdehyde. Pyruvic acid interacts with coenzyme A through a NAD driven Pyruvate dehydrogenase complex resulting in a carbon dioxide, an NADH and an acetyl-CoA. The tartronate semialdehyde interacts with a hydrogen ion through a NADPH driven tartronate semialdehyde reductase resulting in a NADP and a glyceric acid. The glyceric acid is phosphorylated by an ATP-driven glycerate kinase 2 resulting in an ADP, a hydrogen ion and a 2-phosphoglyceric acid. The latter compound is dehydrated by an enolase resulting in the release of water and a phosphoenolpyruvic acid. The phosphoenolpyruvic acid interacts with a hydrogen ion through an ADP driven pyruvate kinase resulting in an ATP and a pyruvic acid. The pyruvic acid then interacts with water and an ATP through a phosphoenolpyruvate synthetase resulting in the release of a hydrogen ion, a phosphate, an AMP and a Phosphoenolpyruvic acid.

## Compounds and other labels in the diagram
2-Dehydro-3-deoxy-D-glucarate; 2-Phosphoglyceric acid; 5-dehydro-4-deoxy-D-glucarate(2−); Acetyl-CoA; D-Glucaric acid; Galactaric acid; Glyceric acid; NAD; NADH; NADP; NADPH; Phosphoenolpyruvic acid; Pyruvic acid; Tartronate semialdehyde

## Reactions among these elements
1. Phosphoenolpyruvic acid + Adenosine diphosphate + Hydrogen Ion => Adenosine triphosphate + Pyruvic acid; catalyst: pyruvate kinase, Pyruvate kinase

## References
PMID 16585510

Pathway: D-Glucarate and D-Galactarate Degradation (SMP0644181)